Cell cycle organisation > DNA replication > elongation > DNA polymerase delta complex > component POLD2
Olea europaea, MapMan bin assignment (PLAZA 5.0)

Identifier: 13.2.3.2.2
Parent bin: Cell cycle organisation > DNA replication > elongation > DNA polymerase delta complex

Genes assigned to this bin (1):
- Oeu007762.1
